Acetyl-CoA biosynthesis in Alloprevotella tannerae ATCC 51259

Class: Metabolic intermediate biosynthesis. Proteins placed by automatic annotation (unreviewed entries).

Sub-pathway: acetyl-CoA from acetate
Step 1 of 2: acetate kinase (EC 2.7.2.1). Genes: ackA (GCWU000325_02823, C9LKQ3)
  acetate + ATP = acetyl phosphate + ADP [RHEA:11352]
